A KEGG organism pathway
Organism: Halarchaeum sp. CBA1220 (Prokaryotes > Archaea > Methanobacteriota > Halarchaeum)
Derived from the reference map by orthology, which does not show that the pathway is active here.

Genes
- EFA46_006720: protein translocase SEC61 complex subunit gamma [K07342]
- EFA46_000100: CDC48 family AAA ATPase [K13525]
- EFA46_001510: CDC48 family AAA ATPase [K13525]
- EFA46_001150: Hsp20/alpha crystallin family protein [K13993]
- EFA46_004915: Hsp20/alpha crystallin family protein [K13993]
- EFA46_005995: Hsp20/alpha crystallin family protein [K13993]
- EFA46_013115: Hsp20/alpha crystallin family protein [K13993]
- EFA46_007775: translation initiation factor IF-2 subunit alpha [K03237]

Name of this pathway: Protein processing in endoplasmic reticulum - Halarchaeum sp. CBA1220
KEGG pathway halr04141
Class: Genetic Information Processing > Folding, sorting and degradation
